Organism: Helicobacter didelphidarum. Proteins placed by automatic annotation (unreviewed entries).

Sub-pathway: L-glutamate from L-proline
Step 2 of 2: L-glutamate gamma-semialdehyde dehydrogenase (EC 1.2.1.88). Genes: CQA53_03520 (A0A3D8IPH4)
  L-glutamate 5-semialdehyde + NAD(+) + H2O = L-glutamate + NADH + 2 H(+) [RHEA:30235]

Pathway: L-proline degradation into L-glutamate (amino-acid degradation) in Helicobacter didelphidarum.
